Pentose phosphate pathway in Nonomuraea dietziae

Class: Carbohydrate degradation. Proteins placed by automatic annotation (unreviewed entries).

Sub-pathway: D-glyceraldehyde 3-phosphate and beta-D-fructose 6-phosphate from D-ribose 5-phosphate and D-xylulose 5-phosphate (non-oxidative stage)
Step 2 of 3: transaldolase (EC 2.2.1.2). Genes: tal (FHR33_009520, A0A7W5VK76)
  D-sedoheptulose 7-phosphate + D-glyceraldehyde 3-phosphate = D-erythrose 4-phosphate + beta-D-fructose 6-phosphate [RHEA:17053]

Sub-pathway: D-ribulose 5-phosphate from D-glucose 6-phosphate (oxidative stage)
Step 1 of 3: glucose-6-phosphate dehydrogenase (NADP(+)) (EC 1.1.1.49); glucose-6-phosphate dehydrogenase [NAD(P)(+)] (EC 1.1.1.363). Genes: zwf (FHR33_001393, A0A7W5V3A2), zwf (FHR33_001975, A0A7W5V6U8), zwf (FHR33_009522, A0A7W5VJT1)
  D-glucose 6-phosphate + NADP(+) = 6-phospho-D-glucono-1,5-lactone + NADPH + H(+) [RHEA:15841]
Step 2 of 3: 6-phosphogluconolactonase (EC 3.1.1.31). Genes: pgl (FHR33_009524, A0A7W5VSA1)
  6-phospho-D-glucono-1,5-lactone + H2O = 6-phospho-D-gluconate + H(+) [RHEA:12556]
Step 3 of 3: phosphogluconate dehydrogenase (NADP(+)-dependent, decarboxylating) (EC 1.1.1.44). Genes: FHR33_000942 (A0A7W5UUW6)
  6-phospho-D-gluconate + NADP(+) = D-ribulose 5-phosphate + CO2 + NADPH [RHEA:10116]
